4-hydroxybenzoate biosynthesis I (eukaryotes) in Minicystis rosea
Subsystem of Minicystis-rosea (paromita98/RECONSTRUCTION-OF-GENOME-SCALE-METABOLIC-MODEL), a genome-scale metabolic model of Minicystis rosea. It holds 14 reactions and 5 genes.

- 2-Oxoglutarate + L-Tryptophan <-> L-Glutamate + Indolepyruvate in the cytosol. L-Tryptophan:2-oxoglutarate aminotransferase (EC 2.6.1.1, 2.6.1.57, 2.6.1.27), encoded by NZ_CP016211_1_1309306_1310451.
- 2-Oxoglutarate + 5-Hydroxy-L-tryptophan <-> L-Glutamate + 5-Hydroxyindolepyruvate in the cytosol. 5-Hydroxy-L-tryptophan:2-oxoglutarate aminotransferase (EC 2.6.1.1, 2.6.1.57, 2.6.1.27), encoded by NZ_CP016211_1_1309306_1310451.
- NAD + Indolelactate <-> H+ + NADH + Indolepyruvate in the cytosol. Indolelactate:NAD+ oxidoreductase (EC 1.1.1.110, 1.1.1.222), no gene assigned.
- H2O + NAD + p-Hydroxybenzaldehyde <-> 2 H+ + NADH + 4-Hydroxybenzoate in the cytosol. 4-hydroxybenzaldehyde:NAD+ oxidoreductase (EC 1.2.1.28), encoded by NZ_CP016211_1_13020387_13018873 or NZ_CP016211_1_15517310_15515865 or NZ_CP016211_1_6107594_6108952 or NZ_CP016211_1_6728941_6727532.
- NAD + PLCT <-> H+ + NADH + Phenylpyruvate in the cytosol. Phenyllactate:NAD+ oxidoreductase (EC 1.1.1.110, 1.1.1.222), no gene assigned.
- NADP + PLCT <-> H+ + NADPH + Phenylpyruvate in the cytosol. Phenyllactate:NADP+ oxidoreductase (EC 1.1.1.110, 1.1.1.222), no gene assigned.
- NAD + HPL <-> H+ + NADH + p-hydroxyphenylpyruvate in the cytosol. 4-hydroxyphenyllactate:NAD+ oxidoreductase (EC 1.1.1.110, 1.1.1.222), no gene assigned.
- NAD + (R)-3-(4-Hydroxyphenyl)lactate <-> H+ + NADH + p-hydroxyphenylpyruvate in the cytosol. (R)-3-(4-hydroxyphenyl)lactate:NAD+ 2-oxidoreductase (EC 1.1.1.110, 1.1.1.222), no gene assigned.
- NADP + HPL <-> H+ + NADPH + p-hydroxyphenylpyruvate in the cytosol. 4-Hydroxyphenyllactate:NADP+ oxidoreductase (EC 1.1.1.110, 1.1.1.222), no gene assigned.
- NADP + (R)-3-(4-Hydroxyphenyl)lactate <-> H+ + NADPH + p-hydroxyphenylpyruvate in the cytosol. (R)-3-(4-hydroxyphenyl)lactate:NADP+ 2-oxidoreductase (EC 1.1.1.110, 1.1.1.222), no gene assigned.
- H2O + NAD + 3-Hydroxybenzaldehyde <-> 2 H+ + NADH + 3-Hydroxybenzoate in the cytosol. 3-hydroxybenzaldehyde:NAD+ oxidoreductase (EC 1.2.1.28), encoded by NZ_CP016211_1_13020387_13018873 or NZ_CP016211_1_15517310_15515865 or NZ_CP016211_1_6107594_6108952 or NZ_CP016211_1_6728941_6727532.
- H+ + PLCT + Cinnamoyl-CoA -> (E)-Cinnamate + (R)-Phenyllactyl-CoA in the cytosol. (E)-cinnamoyl-CoA:(R)-phenyllactate CoA-transferase (EC 2.8.3.17), no gene assigned.
- Indolelactate + (E)-3-(indol-3-yl)acryloyl-CoA <-> (R)-3-(indol-3-yl)lactoyl-CoA + (2E)-3-(1H-indol-3-yl)prop-2-enoate in the cytosol. 3-(aryl)acryloyl-CoA:(R)-3-(aryl)lactate CoA-transferase (EC 2.8.3.17), no gene assigned.
- 4-Coumaroyl-CoA + (R)-3-(4-Hydroxyphenyl)lactate <-> 4-Coumarate + (2R)-2-hydroxy-3-(4-hydroxyphenyl)propanoyl-CoA in the cytosol. 3-(aryl)acryloyl-CoA:(R)-3-(aryl)lactate CoA-transferase (EC 2.8.3.17), no gene assigned.